One subsystem of Path2Models BMID000000141663, a genome-scale metabolic model of Cronobacter turicensis (strain DSM 18703 / LMG 23827 / z3032): 18 reactions and 15 genes.
The model assigns no subsystems; reactions are grouped by the KEGG pathway of their KEGG reaction, so a group may be only a fragment of its pathway. Arrows are two-way because the pipeline did not curate directions.

reaction | equation | compartment | EC | gene rule | PMID
Pyridoxamine-5'-phosphate:oxygen oxidoreductase (deaminating) | H2O + pyridoxamine 5'-phosphate(1-) + dioxygen <=> NH4(+) + pyridoxal 5'-phosphate + hydrogen peroxide | intracellular | 1.4.3.5 | CTU_19960 or MetaCyc_GI0P_2054_MONOMER | -
Pyridoxamine:oxygen oxidoreductase (deaminating) | H2O + dioxygen + pyridoxaminium(1+) <=> NH4(+) + hydrogen peroxide + pyridoxal | intracellular | 1.4.3.5 | CTU_19960 | -
ATP:pyridoxal 5'-phosphotransferase | H(+) + pyridoxal 5'-phosphate + ADP <=> ATP + pyridoxal | intracellular | 2.7.1.35 | CTU_19980 or MetaCyc_GI0P_2056_MONOMER | -
Pyridoxine:oxygen oxidoreductase (deaminating) | dioxygen + pyridoxine <=> hydrogen peroxide + pyridoxal | intracellular | 1.1.3.12, 1.4.3.5 | CTU_19960 | -
Pyridoxine:NADP+ 4-oxidoreductase | H(+) + pyridoxal + NADPH <=> pyridoxine + NADP(+) | intracellular | 1.1.1.65 | CTU_19960 | -
ATP:pyridoxine 5'-phosphotransferase | H(+) + pyridoxine 5'-phosphate(2-) + ADP <=> ATP + pyridoxine | intracellular | 2.7.1.-, 2.7.1.35 | CTU_19980 | -
pyridoxine-5'-phosphate phosphohydrolase | H2O + pyridoxine 5'-phosphate(2-) <=> pyridoxine + phosphate | intracellular | 3.1.3.74 | CTU_19980 | -
pyridoxal-5'-phosphate phosphohydrolase | pyridoxal + phosphate <=> pyridoxal 5'-phosphate + H2O | intracellular | 3.1.3.74 | CTU_19980 | -
Pyridoxine 5-phosphate:oxygen oxidoreductase | dioxygen + pyridoxine 5'-phosphate(2-) <=> pyridoxal 5'-phosphate + hydrogen peroxide | intracellular | 1.4.3.5 | CTU_19960 or MetaCyc_GI0P_2054_MONOMER | -
ATP:pyridoxal 5'-phosphotransferase | H(+) + pyridoxamine 5'-phosphate(1-) + ADP <=> ATP + pyridoxaminium(1+) | intracellular | 2.7.1.35 | CTU_19980 or MetaCyc_GI0P_2056_MONOMER | -
pyridoxamine-5'-phosphate phosphohydrolase | H2O + pyridoxamine 5'-phosphate(1-) <=> pyridoxaminium(1+) + phosphate | intracellular | 3.1.3.74 | CTU_19980 | -
pyridoxine 5'-phosphate synthase | H(+) + 2 H2O + pyridoxine 5'-phosphate(2-) + phosphate <=> 3-ammonio-2-oxopropyl phosphate(1-) + 1-deoxy-D-xylulose 5-phosphate(2-) | intracellular | 2.6.99.2 | CTU_31550 or MetaCyc_GI0P_3231_MONOMER | -
R07406 | 2 H(+) + (2S)-2-amino-3-oxo-4-(phosphonatooxy)butanoate <=> 3-ammonio-2-oxopropyl phosphate(1-) + CO(2) | intracellular | 1.1.1.262 | - | -
O-Phospho-4-hydroxy-L-threonine phospho-lyase (adding water) | H2O + 4-(phosphonooxy)-L-threonine <=> 4-hydroxy-L-threonine + phosphate | intracellular | 4.2.3.1 | CTU_06320 | -
NAD-dependent threonine 4-phosphate dehydrogenase | 2 H(+) + NADH(2-) + (2S)-2-amino-3-oxo-4-(phosphonatooxy)butanoate <=> 4-(phosphonooxy)-L-threonine + NAD(+) | intracellular | 1.1.1.262 | CTU_06840 or MetaCyc_GI0P_718_MONOMER | -
4-phospho-D-erythronate:NAD+ 2-oxidoreductase | H(+) + NADH(2-) + (R)-3-hydroxy-2-oxo-4-(phosphonatoooxy)butanoate <=> 4-O-phosphonato-D-erythronate(3-) + NAD(+) | intracellular | 1.1.1.290 | CTU_29480 or MetaCyc_GI0P_3017_MONOMER | -
D-erythrose 4-phosphate:NAD+ oxidoreductase | H2O + D-erythrose 4-phosphate(2-) + NAD(+) <=> 2 H(+) + NADH(2-) + 4-O-phosphonato-D-erythronate(3-) | intracellular | 1.2.1.72 | CTU_34700 or MetaCyc_GI0P_3560_MONOMER | -
O-Phospho-4-hydroxy-L-threonine:2-oxoglutarate aminotransferase | 2-oxoglutarate + 4-(phosphonooxy)-L-threonine <=> (R)-3-hydroxy-2-oxo-4-(phosphonatoooxy)butanoate + L-glutamate | intracellular | 2.6.1.52 | CTU_15130 or MetaCyc_GI0P_1566_MONOMER | -

Subsystem: Vitamin B6 metabolism